UDP-alpha-D-xylose biosynthesis in Methanolobus zinderi

Class: Nucleotide-sugar biosynthesis. Proteins placed by automatic annotation (unreviewed entries).

Other members. Genes: HWN40_10510 (A0A7D5I545)
